Organism: Streptomyces roseochromogenus subsp. oscitans DS 12.976. Proteins placed by automatic annotation (unreviewed entries).

Sub-pathway: 5-aminolevulinate from L-glutamyl-tRNA(Glu)
Step 1 of 2: glutamyl-tRNA reductase (EC 1.2.1.70). Genes: hemA (M878_18395, V6KF91)
  (S)-4-amino-5-oxopentanoate + tRNA(Glu) + NADP(+) = L-glutamyl-tRNA(Glu) + NADPH + H(+) [RHEA:12344]
Step 2 of 2: glutamate-1-semialdehyde 2,1-aminomutase (EC 5.4.3.8). Genes: hemL (M878_18095, V6KNP4)
  (S)-4-amino-5-oxopentanoate = 5-aminolevulinate [RHEA:14265]

Sub-pathway: 5-aminolevulinate from glycine
Step 1 of 1: 5-aminolevulinate synthase (EC 2.3.1.37). Genes: M878_21510 (V6KA43), M878_21495 (V6KA75)
  succinyl-CoA + glycine + H(+) = 5-aminolevulinate + CO2 + CoA [RHEA:12921]

Sub-pathway: coproporphyrinogen-III from 5-aminolevulinate
Step 1 of 4: porphobilinogen synthase (EC 4.2.1.24). Genes: M878_18345 (V6KF82)
  2 5-aminolevulinate = porphobilinogen + 2 H2O + H(+) [RHEA:24064]
Step 4 of 4: uroporphyrinogen decarboxylase (EC 4.1.1.37). Genes: hemE (M878_09855, V6KQM9)
  uroporphyrinogen III + 4 H(+) = coproporphyrinogen III + 4 CO2 [RHEA:19865]

Pathway: protoporphyrin-IX biosynthesis (porphyrin-containing compound metabolism) in Streptomyces roseochromogenus subsp. oscitans DS 12.976.
